One subsystem of EMBL GEMs Paenibacillus sanguinis 2301083 DSM 16941, a genome-scale metabolic model of Paenibacillus sanguinis 2301083 DSM 16941: 4 reactions and 3 genes.
The model file names no subsystems; reactions are grouped by the subsystem or pathway that their identifiers have in BiGG, VMH, KEGG or MetaCyc, so a group may be only a fragment of its pathway.

1. DCMP deaminase, EC 3.5.4.12
   DCMP + H+ + H2O <-> DUMP + Ammonium  (cytosol)
   Genes: WP_018752727.1

2. Pyrimidine-nucleoside phosphorylase (cytosine), EC 2.4.2.2
   Cytosine + Alpha-D-Ribose 1-phosphate -> Cytidine + Phosphate  (cytosol)
   Genes: WP_018751472.1

3. ITP:cytidine 5'-phosphotransferase, EC 2.7.1.48
   Cytidine + ITP -> CMP + H+ + IDP  (cytosol)
   Genes: WP_018751713.1

4. Uridine kinase (ITP:Uridine), EC 2.7.1.48
   ITP + Uridine -> H+ + IDP + UMP  (cytosol)
   Genes: WP_018751713.1

Subsystem: Pyrimidine metabolism